Virion - Rotavirus - Mesitornis unicolor (brown roatelo)
KEGG pathway mui03271
Organism: Mesitornis unicolor (brown roatelo) (Eukaryotes > Animals > Birds > other Neoaves)
The steps and any description are KEGG's general ones. This genome's genes are matched to them by orthology.
Class: Genetic Information Processing > Information processing in viruses

Genes
  ITGA2 (104540571): integrin alpha-2 [K06481]
  ITGB1 (104542678): integrin beta-1 [K05719]
